Protein lipoylation via endogenous pathway in Amycolatopsis suaedae

Class: Protein modification. Proteins placed by automatic annotation (unreviewed entries).

Sub-pathway: protein N(6)-(lipoyl)lysine from octanoyl-[acyl-carrier-protein]
Step 1 of 2: lipoyl(octanoyl) transferase (EC 2.3.1.181). Genes: lipB (EWH70_34555, A0A4Q7J0H3)
  octanoyl-[ACP] + L-lysyl-[protein] = N(6)-octanoyl-L-lysyl-[protein] + holo-[ACP] + H(+) [RHEA:17665]
